# Pentose phosphate pathway - Entomobacter blattae
KEGG pathway ebla00030
Organism: Entomobacter blattae (Prokaryotes > Bacteria > Alphaproteobacteria > Entomobacter)
Derived from the reference map by orthology, which does not show that the pathway is active here.
Class: Metabolism > Carbohydrate metabolism

Pentose phosphate pathway (Pentose phosphate cycle) (module M00004, complete in this genome)
(1) beta-D-Glucose 6-phosphate => D-Glucono-1,5-lactone 6-phosphate. beta-D-Glucose 6-phosphate + NADP+ <=> D-Glucono-1,5-lactone 6-phosphate + NADPH + H+ (R02736, EC 1.1.1.363, 1.1.1.49). Catalysed by glucose-6-phosphate 1-dehydrogenase: zwf (JGUZn3_01520), zwf2 (JGUZn3_02210). Alternatively: beta-D-Glucose 6-phosphate + NAD+ <=> D-Glucono-1,5-lactone 6-phosphate + NADH + H+ (R10907, EC 1.1.1.363). Catalysed by glucose-6-phosphate 1-dehydrogenase: zwf, zwf2.
(2) D-Glucono-1,5-lactone 6-phosphate => 6-Phospho-D-gluconate. D-Glucono-1,5-lactone 6-phosphate + H2O <=> 6-Phospho-D-gluconate (R02035, EC 3.1.1.31). Catalysed by 6-phosphogluconolactonase: pgl_1 (JGUZn3_02190); 6-phosphogluconolactonase: pgl_2 (JGUZn3_19330).
(3) 6-Phospho-D-gluconate => D-Ribulose 5-phosphate. 6-Phospho-D-gluconate + NADP+ <=> D-Ribulose 5-phosphate + CO2 + NADPH + H+ (R01528, EC 1.1.1.44). Catalysed by 6-phosphogluconate dehydrogenase: JGUZn3_02220. Alternatively: 6-Phospho-D-gluconate + NAD+ <=> D-Ribulose 5-phosphate + CO2 + NADH + H+ (R10221, EC 1.1.1.343). Catalysed by 6-phosphogluconate dehydrogenase: JGUZn3_02220.
(4) D-Ribulose 5-phosphate <=> D-Xylulose 5-phosphate (R01529, EC 5.1.3.1). Catalysed by ribulose-phosphate 3-epimerase: rpe (JGUZn3_08890).
(5) From the product of step 3: D-Ribulose 5-phosphate <=> D-Ribose 5-phosphate. D-Ribose 5-phosphate <=> D-Ribulose 5-phosphate (R01056, EC 5.3.1.6). Catalysed by ribose 5-phosphate isomerase A: rpiA (JGUZn3_02180); ribose 5-phosphate isomerase B: rpiB (JGUZn3_20250).
(6) D-Ribose 5-phosphate + D-Xylulose 5-phosphate <=> Sedoheptulose 7-phosphate + D-Glyceraldehyde 3-phosphate. Sedoheptulose 7-phosphate + D-Glyceraldehyde 3-phosphate <=> D-Ribose 5-phosphate + D-Xylulose 5-phosphate (R01641, EC 2.2.1.1). Catalysed by transketolase: tkt (JGUZn3_02240).
(7) Sedoheptulose 7-phosphate + D-Glyceraldehyde 3-phosphate <=> D-Erythrose 4-phosphate + D-Fructose 6-phosphate (R08575, EC 2.2.1.2). Catalysed by transaldolase / glucose-6-phosphate isomerase: tal (JGUZn3_02230).
(8) D-Erythrose 4-phosphate + D-Xylulose 5-phosphate <=> D-Fructose 6-phosphate + D-Glyceraldehyde 3-phosphate. D-Fructose 6-phosphate + D-Glyceraldehyde 3-phosphate <=> D-Erythrose 4-phosphate + D-Xylulose 5-phosphate (R01067, EC 2.2.1.1). Catalysed by transketolase: tkt.
(9) D-Fructose 6-phosphate <=> alpha-D-Glucose 6-phosphate. alpha-D-Glucose 6-phosphate <=> D-Fructose 6-phosphate (R13199, EC 5.3.1.9). Catalysed by transaldolase / glucose-6-phosphate isomerase: tal.
(10) alpha-D-Glucose 6-phosphate <=> beta-D-Glucose 6-phosphate (R02739, EC 5.3.1.9). Catalysed by transaldolase / glucose-6-phosphate isomerase: tal.

Further reactions
- D-Fructose 1,6-bisphosphate <=> D-Glyceraldehyde 3-phosphate. D-Fructose 1,6-bisphosphate <=> Glycerone phosphate + D-Glyceraldehyde 3-phosphate (R01068, EC 4.1.2.13). Catalysed by fructose-bisphosphate aldolase, class I: fbaB (JGUZn3_18090).
- D-Ribose 5-phosphate <=> 5-Phospho-alpha-D-ribose 1-diphosphate. ATP + D-Ribose 5-phosphate <=> AMP + 5-Phospho-alpha-D-ribose 1-diphosphate (R01049, EC 2.7.6.1). Catalysed by ribose-phosphate pyrophosphokinase: prs (JGUZn3_07110).
- D-Xylulose 5-phosphate => D-Glyceraldehyde 3-phosphate. D-Xylulose 5-phosphate + Orthophosphate <=> Acetyl phosphate + D-Glyceraldehyde 3-phosphate + H2O (R01621, EC 4.1.2.9). Catalysed by xylulose-5-phosphate/fructose-6-phosphate phosphoketolase: xpkA (JGUZn3_15310).
- alpha-D-Glucose 6-phosphate <=> beta-D-Fructose 6-phosphate (R02740, EC 5.3.1.9). Catalysed by transaldolase / glucose-6-phosphate isomerase: tal.
- D-Gluconic acid => 6-Phospho-D-gluconate. ATP + D-Gluconic acid <=> ADP + 6-Phospho-D-gluconate (R01737, EC 2.7.1.12). Catalysed by gluconokinase: JGUZn3_02170, JGUZn3_11260.
- D-Glucono-1,5-lactone => D-Gluconic acid. D-Glucono-1,5-lactone + H2O <=> D-Gluconic acid (R01519, EC 3.1.1.17). Catalysed by gluconolactonase: JGUZn3_13680.
- D-Ribose <=> D-Ribose 5-phosphate. ATP + D-Ribose <=> ADP + D-Ribose 5-phosphate (R01051, EC 2.7.1.15). Catalysed by ribokinase: rbsK (JGUZn3_21580).
- Deoxyribose <=> 2-Deoxy-D-ribose 5-phosphate. 2-Deoxy-D-ribose 5-phosphate + ADP <=> Deoxyribose + ATP (R02750, EC 2.7.1.15). Catalysed by ribokinase: rbsK.
- D-Glucose => D-Glucono-1,5-lactone. D-Glucose + Ubiquinone <=> D-Glucono-1,5-lactone + Ubiquinol (R06620, EC 1.1.5.2). Catalysed by quinoprotein glucose dehydrogenase: gcd (JGUZn3_11480).

Modules complete in this genome
- Pentose phosphate pathway (Pentose phosphate cycle) (M00004)
- PRPP biosynthesis, ribose-5P => PRPP (M00005)
- Pentose phosphate pathway, oxidative phase, glucose-6P => ribulose-5P (M00006)
- Pentose phosphate pathway, non-oxidative phase, fructose-6P => ribose-5P (M00007)
